L-proline biosynthesis in Palleronia marisminoris

Class: Amino-acid biosynthesis. Proteins placed by automatic annotation (unreviewed entries).

Sub-pathway: L-glutamate 5-semialdehyde from L-glutamate
Step 1 of 2: glutamate 5-kinase (EC 2.7.2.11). Genes: proB (PAM7066_00010, A0A1Y5R6W9)
  L-glutamate + ATP = L-glutamyl 5-phosphate + ADP [RHEA:14877]
Step 2 of 2: glutamate-5-semialdehyde dehydrogenase (EC 1.2.1.41). Genes: proA_1 (PAM7066_00011, A0A1Y5R6F1)
  L-glutamate 5-semialdehyde + phosphate + NADP(+) = L-glutamyl 5-phosphate + NADPH + H(+) [RHEA:19541]

Sub-pathway: L-proline from L-glutamate 5-semialdehyde
Step 1 of 1: pyrroline-5-carboxylate reductase (EC 1.5.1.2). Genes: proC (PAM7066_01682, A0A1Y5SH87)
  L-proline + NADP(+) = (S)-1-pyrroline-5-carboxylate + NADPH + 2 H(+) [RHEA:14109]
  L-proline + NAD(+) = (S)-1-pyrroline-5-carboxylate + NADH + 2 H(+) [RHEA:14105]
